MapMan bin: Coenzyme metabolism > iron-sulfur cluster assembly machinery > plastidial SUF system > transfer phase > scaffold protein (HCF101)
Species: Chara braunii
Database: MapMan bin assignment (PLAZA 5.0)
Identifier: 7.11.1.2.3
Parent bin: Coenzyme metabolism > iron-sulfur cluster assembly machinery > plastidial SUF system > transfer phase

Genes assigned to this bin (1):
- CBR_g30185
